Molybdopterin biosynthesis in Vibrio rumoiensis 1S-45

Class: Cofactor biosynthesis. Proteins placed by automatic annotation (unreviewed entries).

Member: molybdopterin synthase (EC 2.8.1.12). Genes: A1QC_11110 (A0A1E5E0B8)
  2 [molybdopterin-synthase sulfur-carrier protein]-C-terminal-Gly-aminoethanethioate + cyclic pyranopterin phosphate + H2O = molybdopterin + 2 [molybdopterin-synthase sulfur-carrier protein]-C-terminal Gly-Gly + 2 H(+) [RHEA:26333]
Member: molybdopterin adenylyltransferase (EC 2.7.7.75). Genes: A1QC_12645 (A0A1E5DZ86)
  molybdopterin + ATP + H(+) = adenylyl-molybdopterin + diphosphate [RHEA:31331]
Member: molybdopterin molybdotransferase (EC 2.10.1.1). Genes: A1QC_12195 (A0A1E5DZ99)
  adenylyl-molybdopterin + molybdate = Mo-molybdopterin + AMP + H(+) [RHEA:35047]
Member: cyclic pyranopterin monophosphate synthase (EC 4.6.1.17). Genes: moaC (A1QC_11100, A0A1E5E0V3)
  (8S)-3',8-cyclo-7,8-dihydroguanosine 5'-triphosphate = cyclic pyranopterin phosphate + diphosphate [RHEA:49580]
Other members. Genes: A1QC_11105 (A0A1E5E0P5)
